A KEGG organism pathway
Organism: Caballeronia cordobensis (Prokaryotes > Bacteria > Betaproteobacteria > Caballeronia)
Projected from a reference pathway through KEGG orthologs, so not all of it need apply to this organism.

## Genes
  rppH (BRPE67_ACDS23350): RNA pyrophosphohydrolase [K08311; EC 3.6.1.-]
  BRPE67_ACDS19800: ribonuclease E [K08300; EC 3.1.26.12]
  eno (BRPE67_ACDS18110): enolase [K01689; EC 4.2.1.11]
  eno (BRPE67_CCDS05900): enolase [K01689; EC 4.2.1.11]
  eno (BRPE67_BCDS10780): enolase [K01689; EC 4.2.1.11]
  pnp (BRPE67_ACDS17530): polyribonucleotide nucleotidyltransferase [K00962; EC 2.7.7.8]
  BRPE67_ACDS04120: DEAD/DEAH box helicase domain protein [K11927; EC 5.6.2.7]
  BRPE67_CCDS08770: DEAD/DEAH box helicase domain protein [K11927; EC 5.6.2.7]
  BRPE67_ACDS08190: DEAD/DEAH box helicase domain protein [K11927; EC 5.6.2.7]
  rnr (BRPE67_ACDS16500): ribonuclease R [K12573; EC 3.1.13.1]
  recQ (BRPE67_ACDS25330): ATP-dependent DNA helicase, RecQ family [K03654; EC 5.6.2.4]
  recQ (BRPE67_BCDS04670): ATP-dependent DNA helicase, RecQ family [K03654; EC 5.6.2.4]
  recQ (BRPE67_ECDS00200): ATP-dependent DNA helicase, RecQ family [K03654; EC 5.6.2.4]
  rho (BRPE67_ACDS16160): transcription termination factor Rho [K03628]
  dnaK (BRPE67_ECDS00730): chaperone protein DnaK [K04043]
  dnaK (BRPE67_ACDS03800): chaperone protein DnaK [K04043]
  groL (BRPE67_ECDS00820): 60 kDa chaperonin [K04077; EC 5.6.1.7]
  groL (BRPE67_ACDS21720): 60 kDa chaperonin [K04077; EC 5.6.1.7]
  hfq (BRPE67_ACDS15890): RNA-binding protein Hfq [K03666]
  hfq (BRPE67_ACDS13190): RNA-binding protein Hfq [K03666]
  hfq (BRPE67_BCDS02860): RNA-binding protein Hfq [K03666]
  ppk (BRPE67_ACDS19140): polyphosphate kinase [K00937; EC 2.7.4.1]
  BRPE67_DCDS04500: uncharacterized protein [K22468; EC 2.7.4.34]
  BRPE67_DCDS08940: uncharacterized protein [K22468; EC 2.7.4.34]
  BRPE67_BCDS06540: putative uncharacterized protein [K22468; EC 2.7.4.34]
  BRPE67_ACDS04210: Poly(A) polymerase [K00970; EC 2.7.7.19]

Name of this pathway: RNA degradation - Caballeronia cordobensis
KEGG pathway bue03018
Class: Genetic Information Processing > Folding, sorting and degradation
